# Clavibacter michiganensis KOR_18399

Carbohydrate-active enzymes of this genome, by CAZy family (locus or protein name [GenBank protein]).
Taxonomy ID: 28447
Lineage: cellular organisms; Bacteria; Bacillati; Actinomycetota; Actinomycetes; Micrococcales; Microbacteriaceae; Clavibacter
Glycoside Hydrolases (GH) in 65 proteins; GlycosylTransferases (GT) in 48 proteins; Polysaccharide Lyases (PL) in 4 proteins; Carbohydrate Esterases (CE) in 3 proteins; Carbohydrate-Binding Modules (CBM) in 12 proteins

GH1 (4): RI692_00650 [XWP91547.1]; RI692_00585 [XWP91534.1]; RI692_04685 [XWP92323.1]; RI692_11770 [XWP90714.1]
GH2 (4): RI692_01155 [XWP91644.1]; RI692_11045 [XWP90578.1]; RI692_00640 [XWP91545.1]; RI692_01960 [XWP91801.1]
GH3 (8): RI692_00315 [XWP91487.1]; RI692_00645 [XWP91546.1]; RI692_00560 [XWP91529.1]; RI692_05040 [XWP92385.1]; RI692_05510 [XWP92474.1]; RI692_01655 [XWP91740.1]; RI692_00630 [XWP91543.1]; RI692_00555 [XWP91528.1]
GH4 (1): RI692_01925 [XWP91794.1]
GH5+CBM2 (1): RI692_12755 [XWP90903.1]
GH5+CBM2+CBM63 (1): RI692_16060 [XWP93062.1]
GH10 (2): RI692_00595 [XWP91536.1]; RI692_08780 [XWP90147.1]
GH13 (7): RI692_07340 [XWP92932.1]; RI692_08985 (TreS) [XWP90186.1]; RI692_14630 [XWP91254.1]; RI692_12460 (TreS) [XWP90847.1]; RI692_07510 (TreY) [XWP92857.1]; RI692_02840 [XWP91970.1]; RI692_13190 (fragment) [XWP90982.1]
GH15 (2): RI692_05675 [XWP92506.1]; RI692_04435 [XWP92277.1]
GH26 (3): RI692_11790 (OpgC) [XWP90718.1]; RI692_14065 [XWP91147.1]; RI692_14060 [XWP91146.1]
GH28 (1): RI692_15010 [XWP91326.1]
GH31 (2): RI692_00680 (YicI) [XWP91553.1]; RI692_01995 [XWP91808.1]
GH32 (1): RI692_03300 [XWP92057.1]
GH35 (2): RI692_00655 [XWP91548.1]; RI692_14105 [XWP91155.1]
GH36 (1): RI692_01775 [XWP91764.1]
GH38 (2): RI692_06635 [XWP92689.1]; RI692_01920 [XWP91793.1]
GH43 (2): RI692_00660 [XWP91549.1]; RI692_11545 [XWP90672.1]
GH43+CBM91 (1): RI692_00700 [XWP91557.1]
GH51 (2): RI692_12715 [XWP90895.1]; RI692_01720 [XWP91753.1]
GH68 (1): RI692_03305 [XWP92058.1]
GH78 (1): RI692_00670 [XWP91551.1]
GH95 (1): RI692_01570 [XWP91724.1]
GH114 (1): RI692_02545 [XWP91915.1]
GH127 (1): RI692_04240 [XWP92238.1]
GH184 (3): RI692_14160 [XWP91166.1]; RI692_16020 [XWP93054.1]; RI692_15925 [XWP93011.1]
GHnc (3): RI692_01870 [XWP91783.1]; RI692_14535 [XWP91238.1]; RI692_12605 [XWP90873.1]
GT1 (3): RI692_02680 [XWP91942.1]; RI692_01270 [XWP91665.1]; RI692_01055 [XWP91625.1]
GT2 (13): RI692_08430 [XWP90080.1]; RI692_07085 [XWP92776.1]; RI692_05455 [XWP92465.1]; RI692_05410 [XWP92457.1]; RI692_10880 [XWP90546.1]; RI692_11805 [XWP90721.1]; RI692_06735 [XWP92709.1]; RI692_05395 [XWP92454.1]; RI692_11990 [XWP90756.1]; RI692_05385 [XWP92452.1]; RI692_05400 [XWP92455.1]; RI692_12135 [XWP90784.1]; RI692_05380 [XWP92451.1]
GT2+GT2 (1): RI692_04400 [XWP92270.1]
GT4 (14): RI692_03850 [XWP92163.1]; RI692_15445 [XWP91408.1]; RI692_05170 [XWP92410.1]; RI692_02675 [XWP91941.1]; RI692_09005 (GlgA) [XWP90190.1]; RI692_03845 [XWP92912.1]; RI692_05335 [XWP92442.1]; RI692_01415 [XWP91693.1]; RI692_08405 [XWP90075.1]; RI692_08380 [XWP90071.1]; RI692_14025 [XWP91139.1]; RI692_08975 [XWP90184.1]; RI692_04370 [XWP92264.1]; RI692_04360 [XWP92262.1]
GT9 (3): RI692_14080 [XWP91150.1]; RI692_14015 [XWP92963.1]; RI692_13960 [XWP91128.1]
GT20 (1): RI692_05740 (OtsA) [XWP92519.1]
GT28 (1): RI692_09745 (MurG) [XWP90330.1]
GT35 (1): RI692_07345 (GlgP) [XWP92824.1]
GT39 (1): RI692_12475 [XWP90850.1]
GT51 (2): RI692_04855 [XWP92354.1]; RI692_04880 [XWP92358.1]
GT94 (1): RI692_04405 [XWP92271.1]
GT119 (2): RI692_09750 (FtsW) [XWP90331.1]; RI692_00105 [XWP91449.1]
GTnc (5): RI692_04010 [XWP92193.1]; RI692_02910 [XWP91982.1]; RI692_06745 [XWP92711.1]; RI692_14020 [XWP91138.1]; RI692_08420 [XWP90078.1]
PL3 (2): RI692_00325 [XWP91489.1]; RI692_00255 [XWP91476.1]
PLnc (2): RI692_04345 [XWP92259.1]; RI692_04350 [XWP92260.1]
CE7 (1): RI692_01290 [XWP91669.1]
CE14 (2): RI692_11735 (McA) [XWP90707.1]; RI692_11390 [XWP90642.1]
CBM22+GH10 (1): RI692_08785 [XWP90148.1]
CBM48+GH13 (5): RI692_07355 [XWP92826.1]; RI692_07335 (GlgB) [XWP92823.1]; RI692_04085 (GlgX) [XWP92208.1]; RI692_07515 (GlgX) [XWP92858.1]; RI692_07505 (TreZ) [XWP92856.1]
CBM50+CBM50+CBM50+GH184 (1): RI692_09810 [XWP90343.1]
CBM63 (1): RI692_07775 [XWP89959.1]